Pathway: Wnt signaling pathway - Gorilla gorilla gorilla (western lowland gorilla)
KEGG pathway ggo04310
Organism: Gorilla gorilla gorilla (western lowland gorilla) (Eukaryotes > Animals > Mammals > Primates)
The steps and any description are KEGG's general ones. This genome's genes are matched to them by orthology.
Class: Environmental Information Processing > Signal transduction

Interactions and regulation (reference wiring, genes placed by orthology):
* Key: -> activation, -| inhibition, => induced expression, =| repressed expression, --- binding, -+- dissociation, ..> indirect effect, -/- lost interaction, ... state change.
* RSPO1 group (RSPO1, RSPO2, RSPO3, RSPO4) is linked to LGR4/LGR5/LGR6 (relation type not given)
* RSPO1 group -| RNF43; ZNRF3
* ZNRF3 -| FZD2 group (FZD2, FZD3, FZD4, FZD5, FZD8, FZD6, FZD1, FZD7, FZD10, FZD9)
* FZD2 group ..> DVL3/DVL2
* DVL3/DVL2 -| GSK3B
* DVL3/DVL2 --- CSNK2A2/CSNK2A1/CSNK2B
* GSK3B --- FRAT2
* GSK3B -| CTNNB1 (phosphorylation)
* FRAT2 --- DVL3/DVL2
* CTNNB1 -> TCF7 group (TCF7, TCF7L1, TCF7L2, LEF1)
* TCF7 group => MYC; JUN; FOSL1; CCND1/CCND2/CCND3; PPARD; MMP7
* RNF43 -| FZD2 group
* PORCN -> WNT2 group (WNT2, WNT2B, WNT3, WNT3A, WNT4, WNT5A, WNT5B, WNT6, WNT7A, WNT7B, WNT8A, WNT8B, WNT9B, WNT9A, WNT10A, WNT10B, WNT11, WNT16, WNT1)
* WNT2 group -> FZD2 group; LRP6/LRP5
* LRP6/LRP5 --- FZD2 group
* CER1 -| WNT2 group
* NOTUM -| WNT2 group
* SERPINF1 -| LRP6/LRP5
* SFRP1 group (SFRP1, SFRP2, FRZB, SFRP4, SFRP5) -| WNT2 group; FZD2 group
* CXXC4 -| DVL3/DVL2
* PRKACG/PRKACB --- PSEN1
* PRKACG/PRKACB -| GSK3B
* PRKACG/PRKACB phosphorylates CTNNB1
* PSEN1 -> CTNNB1
* CSNK1A1L/CSNK1A1/101130599 [CSNK1A] --- AXIN1/AXIN2; CTNNB1
* AXIN1/AXIN2 --- CSNK1E; DVL3/DVL2; GSK3B; APC/APC2; CTNNB1
* APC/APC2 --- CTNNB1; DVL3/DVL2
* MAP3K7 phosphorylates NLK
* NLK -| TCF7 group (phosphorylation)
* CHD8 -| CTNNB1
* RUVBL1 --- TCF7 group; CTNNB1
* SMAD4 -> TCF7 group
* CREBBP/EP300 --- TCF7 group
* WIF1 -| WNT2 group
* DKK2/DKK1/DKK4 -| LRP6/LRP5
* SOST -| LRP6/LRP5
* BAMBI -> LRP6/LRP5; FZD2 group (binding/association)
* BAMBI -> DVL3/DVL2
* APCDD1/APCDD1L -| WNT2 group; LRP6/LRP5
* NKD1/NKD2 -> DVL3/DVL2
* NKD1/NKD2 -| DVL3/DVL2
* DVL3/DVL2 ..> RAC1/RAC2
* DVL3/DVL2 --- VANGL2/VANGL1; PRICKLE1 group (PRICKLE1, PRICKLE2, PRICKLE4, PRICKLE3)
* PRICKLE1 group --- VANGL2/VANGL1
* RAC1/RAC2 -> MAPK9/MAPK8/MAPK10
* SENP2 -| DVL3/DVL2
* TP53 ..> SIAH1/101138854 [SIAH1]
* SIAH1/101138854 [SIAH1] --- CACYBP; CTNNB1
* CACYBP --- SKP1/101148010 [SKP1]
* SKP1/101148010 [SKP1] --- TBL1XR1/TBL1X
* TBL1XR1/TBL1X --- APC/APC2
* TBL1XR1/TBL1X ubiquitinates CTNNB1
* APC/APC2 --- SKP1/101148010 [SKP1]
* FBXW11/BTRC ubiquitinates CTNNB1
* FBXW11/BTRC --- SKP1/101148010 [SKP1]
* SKP1/101148010 [SKP1] --- CUL1
* CUL1 --- RBX1
* CTNNBIP1 -| CTNNB1
* SOX17 -| TCF7 group
* CTBP1/CTBP2 -| TCF7 group
* TLE1 group (TLE1, TLE6, TLE2, TLE3, TLE7, 101153990 [GRO]) -| TCF7 group
* CTNND2 -| TCF7 group
* RHOA ..> MAPK9/MAPK8/MAPK10
* RHOA -+- DAAM1/DAAM2
* RHOA -> ROCK2
* DAAM1/DAAM2 --- DVL3/DVL2
* WNT11 -> FZD2 group
* FZD2 group --- GPC4; ROR1/ROR2; RYK
* INVS --- DVL3/DVL2
* WNT5A/WNT5B -> FZD2 group
* FZD2 group ..> PLCB2 group (PLCB2, PLCB1, PLCB3, PLCB4)
* PLCB2 group is linked to CAMK2D group (CAMK2D, CAMK2A, CAMK2B, CAMK2G), PPP3CA group (PPP3CA, PPP3CC, PPP3CB, PPP3R2, PPP3R1) and PRKCA via Calcium cation

Genes:
* PORCN (101153520): protein-serine O-palmitoleoyltransferase porcupine isoform X1 [K00181; EC 2.3.1.250]
* WNT1 (101143181): proto-oncogene Wnt-1 [K03209]
* WNT2 (101130779): protein Wnt-2 [K00182]
* WNT2B (101129834): protein Wnt-2b isoform X1 [K00182]
* WNT3 (101133265): proto-oncogene Wnt-3 [K00312]
* WNT3A (101148241): protein Wnt-3a [K00312]
* WNT3A (115931239): protein Wnt-3a [K00312]
* WNT4 (101139722): protein Wnt-4 isoform X2 [K00408]
* WNT5A (101147792): protein Wnt-5a isoform X2 [K00444]
* WNT5B (101151982): protein Wnt-5b isoform X1 [K00444]
* WNT6 (101132496): protein Wnt-6 [K00445]
* WNT7A (101146237): protein Wnt-7a [K00572]
* WNT7B (115931954): protein Wnt-7b [K00572]
* WNT8A (101148055): protein Wnt-8a isoform X3 [K00714]
* WNT8B (101140197): protein Wnt-8b [K00714]
* WNT9B (101134101): protein Wnt-9b isoform X1 [K01064]
* WNT9A (101147170): protein Wnt-9a [K01064]
* WNT10A (101132868): protein Wnt-10a [K01357]
* WNT10B (101142818): protein Wnt-10b [K01357]
* WNT11 (101128994): protein Wnt-11 [K01384]
* WNT16 (101138602): protein Wnt-16 isoform X1 [K01558]
* CER1 (101146666): cerberus isoform X1 [K01645]
* NOTUM (101149602): palmitoleoyl-protein carboxylesterase NOTUM [K19882; EC 3.1.1.98]
* WIF1 (101140707): wnt inhibitory factor 1 [K01691]
* SOST (101124830): sclerostin [K16834]
* DKK2 (101136606): dickkopf-related protein 2 [K02165]
* DKK1 (101147272): dickkopf-related protein 1 [K02165]
* DKK4 (101141307): dickkopf-related protein 4 [K02165]
* SERPINF1 (101128339): pigment epithelium-derived factor isoform X1 [K19614]
* SFRP1 (101133072): secreted frizzled-related protein 1 [K02166]
* SFRP2 (101130108): secreted frizzled-related protein 2 [K02176]
* FRZB (101141588): secreted frizzled-related protein 3 [K25481]
* SFRP4 (101139573): secreted frizzled-related protein 4 [K02185]
* SFRP5 (101125988): secreted frizzled-related protein 5 [K02222]
* RSPO1 (101133574): R-spondin-1 isoform X1 [K19471]
* RSPO2 (101146768): R-spondin-2 isoform X3 [K23097]
* RSPO3 (101131834): R-spondin-3 [K23098]
* RSPO4 (101153612): R-spondin-4 isoform X2 [K23099]
* LGR4 (101140077): leucine-rich repeat-containing G-protein coupled receptor 4 [K04309]
* LGR5 (101147660): leucine-rich repeat-containing G-protein coupled receptor 5 isoform X1 [K04308]
* LGR6 (101131523): leucine-rich repeat-containing G-protein coupled receptor 6 [K08399]
* RNF43 (101135625): E3 ubiquitin-protein ligase RNF43 [K15694; EC 2.3.2.27]
* ZNRF3 (101153381): E3 ubiquitin-protein ligase ZNRF3 isoform X1 [K16273; EC 2.3.2.27]
* FZD1 (101126536): frizzled-1 [K02432]
* FZD7 (101150664): frizzled-7 [K02432]
* FZD2 (101136716): frizzled-2 [K02235]
* FZD3 (101143757): frizzled-3 [K02329]
* FZD4 (101144636): frizzled-4 [K02354]
* FZD5 (101146009): frizzled-5 isoform X2 [K02375]
* FZD8 (101153651): frizzled-8 [K02375]
* FZD6 (101134372): frizzled-6 isoform X1 [K02376]
* FZD10 (101141352): frizzled-10 [K02842]
* FZD9 (101141297): frizzled-9 [K02842]
* LRP6 (101142205): low-density lipoprotein receptor-related protein 6 isoform X1 [K03068]
* LRP5 (101127672): low-density lipoprotein receptor-related protein 5 [K03068]
* BAMBI (101125374): BMP and activin membrane-bound inhibitor homolog [K10162]
* APCDD1 (101126998): protein APCDD1 [K25812]
* APCDD1L (101128603): protein APCDD1-like isoform X2 [K25812]
* CSNK1E (101125954): casein kinase I isoform X1 [K08960; EC 2.7.11.1]
* CCDC88C (101123957): protein Daple [K25811]
* DVL3 (101145045): LOW QUALITY PROTEIN: segment polarity protein dishevelled homolog DVL-3 [K02353]
* DVL2 (101146042): segment polarity protein dishevelled homolog DVL-2 [K02353]
* FRAT2 (101145989): LOW QUALITY PROTEIN: GSK-3-binding protein FRAT2 [K03096]
* CSNK2A2 (101123844): casein kinase II subunit alpha' [K03097; EC 2.7.11.1]
* CSNK2A1 (101148559): casein kinase II subunit alpha [K03097; EC 2.7.11.1]
* CSNK2B (101125572): casein kinase II subunit beta isoform X2 [K03115]
* NKD1 (101127360): protein naked cuticle homolog 1 [K03213]
* NKD2 (101131815): protein naked cuticle homolog 2 [K03213]
* CXXC4 (101126031): CXXC-type zinc finger protein 4 [K03344]
* SENP2 (101132516): sentrin-specific protease 2 isoform X1 [K03345; EC 3.4.22.68]
* GSK3B (101125534): glycogen synthase kinase-3 beta isoform X1 [K03083; EC 2.7.11.26]
* CTNNB1 (101138779): catenin beta-1 isoform X1 [K02105]
* AXIN1 (101150555): axin-1 isoform X1 [K02157]
* AXIN2 (101154299): axin-2 isoform X1 [K04385]
* APC (101137098): adenomatous polyposis coli protein isoform X2 [K02085]
* APC2 (101130129): adenomatous polyposis coli protein 2 isoform X1 [K02085]
* CSNK1A1L (101141838): casein kinase I [K08957; EC 2.7.11.1]
* CSNK1A1 (101148176): casein kinase I isoform X1 [K08957; EC 2.7.11.1]
* 101130599: LOW QUALITY PROTEIN: casein kinase I-like [K08957; EC 2.7.11.1]
* TCF7 (101149731): transcription factor 7 isoform X1 [K02620]
* TCF7L1 (101151621): transcription factor 7-like 1 isoform X1 [K04490]
* TCF7L2 (109025238): transcription factor 7-like 2 isoform X1 [K04491]
* LEF1 (101140253): lymphoid enhancer-binding factor 1 isoform X2 [K04492]
* CTNNBIP1 (101147518): beta-catenin-interacting protein 1 [K04493]
* CBY1 (101129688): protein chibby homolog 1 isoform X6 [K23402]
* CHD8 (101126846): chromodomain-helicase-DNA-binding protein 8 isoform X2 [K04494; EC 5.6.2.-]
* SOX17 (101153151): transcription factor SOX-17 [K04495]
* CTBP1 (101134088): C-terminal-binding protein 1 isoform X3 [K04496; EC 1.1.1.428]
* CTBP2 (101145130): C-terminal-binding protein 2 isoform X2 [K04496; EC 1.1.1.428]
* TLE1 (101124870): transducin-like enhancer protein 1 isoform X4 [K04497]
* TLE6 (101148893): transducin-like enhancer protein 6 [K04497]
* TLE2 (101149263): transducin-like enhancer protein 2 isoform X1 [K04497]
* TLE3 (101152605): transducin-like enhancer protein 3 isoform X9 [K04497]
* 101153990: transducin-like enhancer protein 4 isoform X1 [K04497]
* TLE7 (115931022): transducin-like enhancer protein 7 [K04497]
* CTNND2 (101132039): catenin delta-2 isoform X4 [K23491]
* CREBBP (101144808): CREB-binding protein isoform X1 [K04498; EC 2.3.1.48]
* EP300 (101153383): histone acetyltransferase p300 isoform X2 [K04498; EC 2.3.1.48]
* RUVBL1 (101146247): ruvB-like 1 [K04499; EC 5.6.2.4]
* SMAD4 (101153595): mothers against decapentaplegic homolog 4 isoform X1 [K04501]
* SMAD3 (109025264): mothers against decapentaplegic homolog 3 isoform X1 [K23605]
* MAP3K7 (101144707): mitogen-activated protein kinase kinase kinase 7 isoform X2 [K04427; EC 2.7.11.25]
* NLK (101138810): serine/threonine-protein kinase NLK [K04468; EC 2.7.11.24]
* MYC (101137026): myc proto-oncogene protein [K04377]
* JUN (101145729): transcription factor AP-1 [K04448]
* FOSL1 (101125389): fos-related antigen 1 isoform X1 [K04502]
* CCND1 (101130447): G1/S-specific cyclin-D1 [K04503]
* CCND2 (101139749): G1/S-specific cyclin-D2 [K10151]
* CCND3 (101130628): G1/S-specific cyclin-D3 isoform X1 [K10152]
* CCN4 (101149061): WNT1-inducible-signaling pathway protein 1 isoform X1 [K22471]
* PPARD (101141752): peroxisome proliferator-activated receptor delta isoform X1 [K04504]
* MMP7 (109025397): matrilysin [K01397; EC 3.4.24.23]
* PSEN1 (101137687): presenilin-1 isoform X1 [K04505; EC 3.4.23.-]
* PRKACG (101151469): cAMP-dependent protein kinase catalytic subunit gamma [K04345; EC 2.7.11.11]
* PRKACB (101134260): cAMP-dependent protein kinase catalytic subunit beta isoform X1 [K04345; EC 2.7.11.11]
* TP53 (101133524): cellular tumor antigen p53 isoform X3 [K04451]
* 101138854: E3 ubiquitin-protein ligase SIAH1-like [K04506; EC 2.3.2.27]
* SIAH1 (101149013): E3 ubiquitin-protein ligase SIAH1 isoform X1 [K04506; EC 2.3.2.27]
* CACYBP (101148490): calcyclin-binding protein isoform X1 [K04507]
* 101148010: S-phase kinase-associated protein 1-like [K03094]
* SKP1 (101150703): S-phase kinase-associated protein 1 [K03094]
* TBL1XR1 (101139281): F-box-like/WD repeat-containing protein TBL1XR1 isoform X2 [K04508]
* TBL1X (101139589): F-box-like/WD repeat-containing protein TBL1X isoform X1 [K04508]
* FBXW11 (101142383): F-box/WD repeat-containing protein 11 isoform X6 [K03362]
* BTRC (101152319): F-box/WD repeat-containing protein 1A isoform X1 [K03362]
* CUL1 (109025459): cullin-1 [K03347]
* RBX1 (101151577): E3 ubiquitin-protein ligase RBX1 [K03868; EC 2.3.2.32]
* GPC4 (101128621): glypican-4 [K08110]
* ROR1 (101130800): inactive tyrosine-protein kinase transmembrane receptor ROR1 [K05122; EC 2.7.10.1]
* ROR2 (101142675): tyrosine-protein kinase transmembrane receptor ROR2 [K05123; EC 2.7.10.1]
* RYK (101129131): tyrosine-protein kinase RYK isoform X1 [K05128; EC 2.7.10.1]
* VANGL2 (101140201): vang-like protein 2 [K04510]
* VANGL1 (101127057): vang-like protein 1 isoform X1 [K04510]
* PRICKLE1 (101133603): prickle-like protein 1 [K04511]
* PRICKLE2 (101151768): prickle-like protein 2 [K04511]
* PRICKLE4 (101131686): prickle-like protein 4 [K04511]
* PRICKLE3 (101131364): prickle planar cell polarity protein 3 [K04511]
* INVS (101134506): inversin isoform X1 [K19626]
* DAAM1 (101148990): disheveled-associated activator of morphogenesis 1 isoform X2 [K04512]
* DAAM2 (101148305): disheveled-associated activator of morphogenesis 2 isoform X1 [K04512]
* RHOA (101134778): transforming protein RhoA [K04513]
* ROCK2 (101134988): rho-associated protein kinase 2 [K17388; EC 2.7.11.39]
* RAC1 (101135430): ras-related C3 botulinum toxin substrate 1 [K04392]
* RAC2 (101141534): ras-related C3 botulinum toxin substrate 2 isoform X1 [K07860]
* MAPK9 (101152026): mitogen-activated protein kinase 9 isoform X1 [K04440; EC 2.7.11.24]
* MAPK8 (101124033): mitogen-activated protein kinase 8 isoform X2 [K04440; EC 2.7.11.24]
* MAPK10 (101133141): mitogen-activated protein kinase 10 isoform X1 [K04440; EC 2.7.11.24]
* PLCB2 (101140350): 1-phosphatidylinositol 4,5-bisphosphate phosphodiesterase beta-2 isoform X1 [K05858; EC 3.1.4.11]
* PLCB1 (101153613): 1-phosphatidylinositol 4,5-bisphosphate phosphodiesterase beta-1 isoform X1 [K05858; EC 3.1.4.11]
* PLCB3 (101129357): 1-phosphatidylinositol 4,5-bisphosphate phosphodiesterase beta-3 [K05858; EC 3.1.4.11]
* PLCB4 (101154323): 1-phosphatidylinositol 4,5-bisphosphate phosphodiesterase beta-4 [K05858; EC 3.1.4.11]
* CAMK2D (101134676): calcium/calmodulin-dependent protein kinase type II subunit delta isoform X29 [K04515; EC 2.7.11.17]
* CAMK2A (101153594): calcium/calmodulin-dependent protein kinase type II subunit alpha isoform X1 [K04515; EC 2.7.11.17]
* CAMK2B (101148194): calcium/calmodulin-dependent protein kinase type II subunit beta isoform X1 [K04515; EC 2.7.11.17]
* CAMK2G (101136547): calcium/calmodulin-dependent protein kinase type II subunit gamma isoform X1 [K04515; EC 2.7.11.17]
* PPP3CA (101144930): serine/threonine-protein phosphatase 2B catalytic subunit alpha isoform isoform X1 [K04348; EC 3.1.3.16]
* PPP3CC (101146305): serine/threonine-protein phosphatase 2B catalytic subunit gamma isoform isoform X1 [K04348; EC 3.1.3.16]
* PPP3CB (101132713): serine/threonine-protein phosphatase 2B catalytic subunit beta isoform isoform X1 [K04348; EC 3.1.3.16]
* PPP3R2 (101144871): calcineurin subunit [K06268]
* PPP3R1 (115933538): calcineurin subunit [K06268]
* PRKCA (101124828): protein kinase [K02677; EC 2.7.11.13]
